AMP biosynthesis via de novo pathway in Rhodanobacter denitrificans

Class: Purine metabolism. Proteins placed by automatic annotation (unreviewed entries).

Sub-pathway: AMP from IMP
Step 1 of 2: adenylosuccinate synthase (EC 6.3.4.4). Genes: purA (R2APBS1_1565, M4NFA3), purA (DEO45_08830, A0A368KGA3)
  IMP + L-aspartate + GTP = N(6)-(1,2-dicarboxyethyl)-AMP + GDP + phosphate + 2 H(+) [RHEA:15753]
Step 2 of 2: adenylosuccinate lyase (EC 4.3.2.2). Genes: R2APBS1_1507 (M4NF64), DEO45_08535 (A0A368KGI1)
  N(6)-(1,2-dicarboxyethyl)-AMP = fumarate + AMP [RHEA:16853]
  (2S)-2-[5-amino-1-(5-phospho-beta-D-ribosyl)imidazole-4-carboxamido]succinate = 5-amino-1-(5-phospho-beta-D-ribosyl)imidazole-4-carboxamide + fumarate [RHEA:23920]
